Negative Regulation of CDH1 Gene Transcription

Organism: Sus scrofa
Source: Reactome R-SSC-9764725

Inferred computationally, by protein orthology, from the curated human pathway; names of forms and residue numbers follow that pathway's proteins.

Evidence (PubMed): 23555842, 21908891, 18829543, 26212009, 21285253, 25670862, 23945386, 21681822, 21315774, 29069783, 24297167, 18519590, 24280726, 16943193, 20501852, 26688070, 20871592, 28785086, 23453623, 33608512, 10655587, 17130829, 24570268, 26842802, 11912130, 25313085, 22562246, 21983900, 14673164, 16707460, 26549030, 26905733, 23518002, 32892698, 17546044, 28135249, 25870236, 18794357, 36636625, 22147512, 25264103, 18524818, 22130667, 21081648, 23298185, 23054398, 15467754, 26837418, 23386606, 29729076, 12665527, 30898548, 17671186, 18062917, 25617436, 34462424, 35292107, 24293287, 22974583, 35008676, 25251281, 23466526, 18321996, 10655586, 34242623, 17563753, 26717907, 21706058, 26349968, 25726523, 17525203, 30608899, 22205962, 19597490, 23873099

Parent pathway: Regulation of CDH1 Gene Transcription

Steps (the source gives no order):

(1) DNTTIP1 recruits KDM1A to CDH1 gene promoter
Equation: KDM1A + DNTTIP1:CDH1 gene => KDM1A:DNTTIP1:CDH1 gene
Takes place in: nucleoplasm
Positive regulators: ZMYM2
Where:
  DNTTIP1:CDH1 gene = complex of DNTTIP1, Ghost homologue of CDH1 gene
  KDM1A:DNTTIP1:CDH1 gene = complex of KDM1A, DNTTIP1:CDH1 gene
Evidence (PubMed): 35008676, 18806873

(2) TWIST1 recruits SETD8 to CDH1 gene promoter
Equation: TWIST1:CDH1 gene + KMT5A => SET8:TWIST1:CDH1 gene
Takes place in: nucleoplasm
Where:
  TWIST1:CDH1 gene = complex of TWIST1, Ghost homologue of CDH1 gene
  SET8:TWIST1:CDH1 gene = complex of TWIST1:CDH1 gene, KMT5A
Evidence (PubMed): 21983900

(3) ZEB1 recruits SETD8 to CDH1 gene promoter
Equation: ZEB1:CDH1 gene + KMT5A => SETD8:ZEB1:CDH1 gene
Takes place in: nucleoplasm
Where:
  ZEB1:CDH1 gene = complex of ZEB1, Ghost homologue of CDH1 gene
  SETD8:ZEB1:CDH1 gene = complex of ZEB1:CDH1 gene, KMT5A
Evidence (PubMed): 26717907

(4) ZEB1 recruits SMARCA4 to CDH1 gene promoter
Equation: SMARCA4 + ZEB1:CDH1 gene => SMARCA4:ZEB1:CDH1 gene
Takes place in: nucleoplasm
Where:
  SMARCA4:ZEB1:CDH1 gene = complex of SMARCA4, ZEB1:CDH1 gene
Evidence (PubMed): 20418909, 35138000

(5) CTBP1,CTBP2 binds ZEB1
Equation: CTBP1,CTBP2 dimers + ZEB1 => CTBP1,CTBP2:ZEB1
Takes place in: nucleoplasm
Where:
  CTBP1,CTBP2 dimers = any of CTBP1 homodimer, CTBP2 homodimer, CTBP1:CTBP2 heterodimer
  CTBP1 homodimer = complex of 2 CTBP1
  CTBP2 homodimer = complex of 2 CTBP2
  CTBP1:CTBP2 heterodimer = complex of CTBP2, CTBP1
  CTBP1,CTBP2:ZEB1 = complex of CTBP1,CTBP2 dimers, ZEB1
Evidence (PubMed): 12700765, 10359772, 25728771, 39318101, 15542832

(6) PRC2 (EZH2) core complex methylates nucleosomes at CDH1 gene promoter
Equation: PRC2 (EZH2) Core:Nucleosome:CDH1 gene + 6 SAM => PRC2 (EZH2) Core:H3K27me3-Nucleosome:CDH1 gene + 6 SAH
Takes place in: nucleoplasm
Catalyst: PRC2 (EZH2) Core:Nucleosome:CDH1 gene, histone H3K27 methyltransferase activity (active unit: EZH2, PRC2 (EZH2) Core) (EC 2.1.1.356)
Where:
  PRC2 (EZH2) Core:Nucleosome:CDH1 gene = complex of Nucleosome, PRC2 (EZH2) Core, Ghost homologue of CDH1 gene
  Nucleosome = complex of 2 HIST1H4 (H4C11), 2 Histone H3, 2 Histone H2A, 2 Histone H2B
  Histone H3 = any of HIST1H3E (H3C4), H3C15 (H3C14)(1-136), H3-3A
  Histone H2A = any of H2AB3 (H2AB2), H2AC4 (H2AC8), HIST1H2AJ homologue H2AC14, H2AC6, HIST2H2AA3 homologue H2AC18, HIST2H2AC homologue H2AC20, H2AJ, H2AZ2, H2AX
  Histone H2B = any of Homologues of HIST3H2BB, A0A8W4FCQ5, H2BC5, H2BC9 (H2BC8), LOC100155267, HIST1H2BH homologue H2BC12, HIST1H2BJ homologue H2BC21
  Homologues of HIST3H2BB = any of HIST3H2BB homologue H2BC26, HIST3H2BB homologue H2BC11
  PRC2 (EZH2) Core = complex of EZH2, RBBP7, EED, SUZ12
  SAM = S-adenosyl-L-methionine zwitterion
  PRC2 (EZH2) Core:H3K27me3-Nucleosome:CDH1 gene = complex of Nucleosome with H3K27me3, PRC2 (EZH2) Core, Ghost homologue of CDH1 gene
  Nucleosome with H3K27me3 = complex of 2 HIST1H4 (H4C11), 2 Histone H2A, 2 Histone H2B, 2 Histone H3 (H3K27me3)
  Histone H3 (H3K27me3) = any of H3C15 (H3C14)(2-136) {N6,N6,N6-trimethyl-L-lysine at 28}, Me3K-28-H3F3A (H3-3A), HIST1H3E (H3C4) {N6,N6,N6-trimethyl-L-lysine at 28}
  Me3K-28-H3F3A (H3-3A): with N6,N6,N6-trimethyl-L-lysine at 28
  SAH = S-adenosyl-L-homocysteine zwitterion
Evidence (PubMed): 25617436, 25264103, 18377425

(7) ZEB1 recruits TLE1 and HDAC1/2 to CDH1 gene promoter
Equation: TLE1 tetramer + HDAC1,(HDAC2) dimers + ZEB1:CDH1 gene => HDAC1,(HDAC2):TLE1:ZEB1:CDH1 gene
Takes place in: nucleoplasm
Where:
  TLE1 tetramer = complex of 4 TLE1
  HDAC1,(HDAC2) dimers = any of HDAC1 homodimer, HDAC1:HDAC2, HDAC2 homodimer
  HDAC1 homodimer = complex of 2 HDAC1
  HDAC1:HDAC2 = complex of HDAC1, HDAC2
  HDAC2 homodimer = complex of 2 HDAC2
  HDAC1,(HDAC2):TLE1:ZEB1:CDH1 gene = complex of TLE1 tetramer, HDAC1,(HDAC2) dimers, ZEB1:CDH1 gene
Evidence (PubMed): 27655370, 29069783, 25446087

Participating genes (37): A0A8W4FCQ5, CTBP1, CTBP2, DNTTIP1, EED, EZH2, H2AB2, H2AC14, H2AC18, H2AC20, H2AC6, H2AC8, H2AJ, H2AX, H2AZ2, H2BC11, H2BC12, H2BC21, H2BC26, H2BC5, H2BC8, H3-3A, H3C14, H3C4, H4C11, HDAC1, HDAC2, KDM1A, KMT5A, LOC100155267, RBBP7, SMARCA4, SUZ12, TLE1, TWIST1, ZEB1, ZMYM2